One subsystem of ecModel_batch_curated (Yeast-Species-GEMs, ec_Zygosaccharomyces_rouxii_GEM), a genome-scale metabolic model of Zygosaccharomyces rouxii: 572 reactions and 23 genes (part 1 of 5).

1. aldehyde dehydrogenase (2-methylbutanol, NADP), EC 1.1.1.-, 1.1.1.2
   2-methylbutanal + H+ + NADPH → 2-methylbutanol + NADP(+)  (cytoplasm)
   Genes: ZYRO0G10318g or ZYRO0F10032g

2. aldehyde dehydrogenase (acetaldehyde, NADP), EC 1.2.1.4
   acetaldehyde + H2O + NADP(+) → acetate + 2 H+ + NADPH  (cytoplasm)
   Genes: C5DSI8_ZYGRC or C5DTH7_ZYGRC

3. aldehyde dehydrogenase (indole-3-acetaldehyde, NADP), EC 1.2.1.4
   H2O + indol-3-ylacetaldehyde + NADP(+) → 2 H+ + indole-3-acetate + NADPH  (cytoplasm)
   Genes: C5DSI8_ZYGRC or C5DTH7_ZYGRC

4. glycerol dehydrogenase (NADP-dependent), EC 1.1.1.156
   glycerol + NADP(+) → glycerone + H+ + NADPH  (cytoplasm)
   Genes: ZYRO0F10032g

5. dihydroxyacetone kinase, EC 2.7.1.28, 2.7.1.29
   ATP + glycerone → ADP + dihydroxyacetone phosphate + H+  (cytoplasm)
   Genes: C5DS74_ZYGRC

6. aldehyde dehydrogenase (2-phenylethanol, NADP), EC 1.1.1.2
   H+ + NADPH + phenylacetaldehyde → 2-phenylethanol + NADP(+)  (cytoplasm)
   Genes: ZYRO0G10318g

7. aldehyde dehydrogenase (acetylaldehyde, NAD), EC 1.2.1.5
   acetaldehyde + H2O + NAD → acetate + 2 H+ + NADH  (mitochondrion)
   Genes: C5DSI8_ZYGRC or C5DTH7_ZYGRC

8. aldehyde dehydrogenase (acetylaldehyde, NADP), EC 1.2.1.5
   acetaldehyde + H2O + NADP(+) → acetate + 2 H+ + NADPH  (mitochondrion)
   Genes: C5DSI8_ZYGRC or C5DTH7_ZYGRC

9. aldehyde dehydrogenase (indole-3-acetaldehyde, NAD), EC 1.2.1.5
   H2O + indol-3-ylacetaldehyde + NAD → 2 H+ + indole-3-acetate + NADH  (mitochondrion)
   Genes: C5DSI8_ZYGRC or C5DTH7_ZYGRC

10. aldehyde dehydrogenase (indole-3-acetaldehyde, NADP), EC 1.2.1.5
   H2O + indol-3-ylacetaldehyde + NADP(+) → 2 H+ + indole-3-acetate + NADPH  (mitochondrion)
   Genes: C5DSI8_ZYGRC or C5DTH7_ZYGRC

11. aldehyde dehydrogenase (isoamyl alcohol, NADP), EC 1.1.1.2
   3-methylbutanal + H+ + NADPH → isoamylol + NADP(+)  (cytoplasm)
   Genes: ZYRO0G10318g

12. aldehyde dehydrogenase (isobutyl alcohol, NADP), EC 1.1.1.2
   H+ + isobutyraldehyde + NADPH → isobutanol + NADP(+)  (cytoplasm)
   Genes: ZYRO0G10318g

13. Aminobutyraldehyde dehydrogenase, EC 1.2.1.5
   4-aminobutanal + H2O + NAD → gamma-aminobutyrate + 2 H+ + NADH  (mitochondrion)
   Genes: C5DSI8_ZYGRC or C5DTH7_ZYGRC

14. glycerol-3-phosphate acyltransferase (16:0), ER membrane, EC 2.3.1.15, 2.3.1.42
   palmitoyl-CoA + glycerol 3-phosphate → CoA + 1-acyl-sn-glycerol 3-phosphate (16:0)  (endoplasmic reticulum membrane)
   Genes: C5E052_ZYGRC or C5DSC3_ZYGRC

15. 1-acyl-sn-glycerol-3-phosphate acyltransferase (1-16:0, 2-16:1), ER membrane, EC 2.3.1.23, 2.3.1.51
   palmitoleoyl-CoA(4-) + 1-acyl-sn-glycerol 3-phosphate (16:0) → CoA + phosphatidate (1-16:0, 2-16:1)  (endoplasmic reticulum membrane)
   Genes: C5DWE7_ZYGRC

16. PA phosphatase (1-16:0, 2-16:1), ER membrane, EC 3.1.3.4
   H2O + phosphatidate (1-16:0, 2-16:1) → phosphate + diglyceride (1-16:0, 2-16:1)  (endoplasmic reticulum membrane)
   Genes: C5DPZ5_ZYGRC

17. diacylglycerol acyltransferase (1-16:0, 2-16:1, 3-16:0), ER membrane, EC 2.3.1.20, 2.3.1.22, 2.3.1.26
   palmitoyl-CoA + diglyceride (1-16:0, 2-16:1) → CoA + triglyceride (1-16:0, 2-16:1, 3-16:0)  (endoplasmic reticulum membrane)
   Genes: C5DVR1_ZYGRC or C5DXS1_ZYGRC

18. diacylglycerol acyltransferase (1-16:0, 2-16:1, 3-16:1), ER membrane, EC 2.3.1.20, 2.3.1.22, 2.3.1.26
   palmitoleoyl-CoA(4-) + diglyceride (1-16:0, 2-16:1) → CoA + triglyceride (1-16:0, 2-16:1, 3-16:1)  (endoplasmic reticulum membrane)
   Genes: C5DVR1_ZYGRC or C5DXS1_ZYGRC

19. PE (1-16:0, 2-16:1) diacylglycerol (1-16:0, 2-16:1) acyltransferase, ER membrane (reversible), EC 2.3.1.158
   triglyceride (1-16:0, 2-16:1, 3-16:1) + 1-acylglycerophosphoethanolamine (16:0) → diglyceride (1-16:0, 2-16:1) + phosphatidylethanolamine (1-16:0, 2-16:1)  (endoplasmic reticulum membrane)
   Genes: C5DT49_ZYGRC

20. diacylglycerol acyltransferase (1-16:0, 2-16:1, 3-18:0), ER membrane, EC 2.3.1.20, 2.3.1.22, 2.3.1.26
   stearoyl-CoA + diglyceride (1-16:0, 2-16:1) → CoA + triglyceride (1-16:0, 2-16:1, 3-18:0)  (endoplasmic reticulum membrane)
   Genes: C5DVR1_ZYGRC or C5DXS1_ZYGRC

21. diacylglycerol acyltransferase (1-16:0, 2-16:1, 3-18:1), ER membrane, EC 2.3.1.20, 2.3.1.22, 2.3.1.26
   oleoyl-CoA + diglyceride (1-16:0, 2-16:1) → CoA + triglyceride (1-16:0, 2-16:1, 3-18:1)  (endoplasmic reticulum membrane)
   Genes: C5DVR1_ZYGRC or C5DXS1_ZYGRC

22. PE (1-16:0, 2-18:1) diacylglycerol (1-16:0, 2-16:1) acyltransferase, ER membrane (reversible), EC 2.3.1.158
   triglyceride (1-16:0, 2-16:1, 3-18:1) + 1-acylglycerophosphoethanolamine (16:0) → diglyceride (1-16:0, 2-16:1) + phosphatidylethanolamine (1-16:0, 2-18:1)  (endoplasmic reticulum membrane)
   Genes: C5DT49_ZYGRC

23. PE (1-16:0, 2-16:1) diacylglycerol (1-16:0, 2-16:1) acyltransferase, ER membrane, EC 2.3.1.158
   diglyceride (1-16:0, 2-16:1) + phosphatidylethanolamine (1-16:0, 2-16:1) → triglyceride (1-16:0, 2-16:1, 3-16:1) + 1-acylglycerophosphoethanolamine (16:0)  (endoplasmic reticulum membrane)
   Genes: C5DT49_ZYGRC

24. PE (1-16:1, 2-16:1) diacylglycerol (1-16:0, 2-16:1) acyltransferase, ER membrane (reversible), EC 2.3.1.158
   triglyceride (1-16:0, 2-16:1, 3-16:1) + 1-acylglycerophosphoethanolamine (16:1) → diglyceride (1-16:0, 2-16:1) + phosphatidylethanolamine (1-16:1, 2-16:1)  (endoplasmic reticulum membrane)
   Genes: C5DT49_ZYGRC

25. PE (1-16:1, 2-16:1) diacylglycerol (1-16:0, 2-16:1) acyltransferase, ER membrane, EC 2.3.1.158
   diglyceride (1-16:0, 2-16:1) + phosphatidylethanolamine (1-16:1, 2-16:1) → triglyceride (1-16:0, 2-16:1, 3-16:1) + 1-acylglycerophosphoethanolamine (16:1)  (endoplasmic reticulum membrane)
   Genes: C5DT49_ZYGRC

26. PE (1-18:0, 2-16:1) diacylglycerol (1-16:0, 2-16:1) acyltransferase, ER membrane (reversible), EC 2.3.1.158
   triglyceride (1-16:0, 2-16:1, 3-16:1) + 1-acylglycerophosphoethanolamine (18:0) → diglyceride (1-16:0, 2-16:1) + phosphatidylethanolamine (1-18:0, 2-16:1)  (endoplasmic reticulum membrane)
   Genes: C5DT49_ZYGRC

27. PE (1-18:0, 2-16:1) diacylglycerol (1-16:0, 2-16:1) acyltransferase, ER membrane, EC 2.3.1.158
   diglyceride (1-16:0, 2-16:1) + phosphatidylethanolamine (1-18:0, 2-16:1) → triglyceride (1-16:0, 2-16:1, 3-16:1) + 1-acylglycerophosphoethanolamine (18:0)  (endoplasmic reticulum membrane)
   Genes: C5DT49_ZYGRC

28. PE (1-18:1, 2-16:1) diacylglycerol (1-16:0, 2-16:1) acyltransferase, ER membrane (reversible), EC 2.3.1.158
   triglyceride (1-16:0, 2-16:1, 3-16:1) + 1-acylglycerophosphoethanolamine (18:1) → diglyceride (1-16:0, 2-16:1) + phosphatidylethanolamine (1-18:1, 2-16:1)  (endoplasmic reticulum membrane)
   Genes: C5DT49_ZYGRC

29. PE (1-18:1, 2-16:1) diacylglycerol (1-16:0, 2-16:1) acyltransferase, ER membrane, EC 2.3.1.158
   diglyceride (1-16:0, 2-16:1) + phosphatidylethanolamine (1-18:1, 2-16:1) → triglyceride (1-16:0, 2-16:1, 3-16:1) + 1-acylglycerophosphoethanolamine (18:1)  (endoplasmic reticulum membrane)
   Genes: C5DT49_ZYGRC

30. PC (1-16:0, 2-16:1) diacylglycerol (1-16:0, 2-16:1) acyltransferase, ER membrane (reversible), EC 2.3.1.158
   triglyceride (1-16:0, 2-16:1, 3-16:1) + 1-acylglycerophosphocholine (16:0) → diglyceride (1-16:0, 2-16:1) + phosphatidylcholine (1-16:0, 2-16:1)  (endoplasmic reticulum membrane)
   Genes: C5DT49_ZYGRC

31. PE (1-16:0, 2-18:1) diacylglycerol (1-16:0, 2-16:1) acyltransferase, ER membrane, EC 2.3.1.158
   diglyceride (1-16:0, 2-16:1) + phosphatidylethanolamine (1-16:0, 2-18:1) → triglyceride (1-16:0, 2-16:1, 3-18:1) + 1-acylglycerophosphoethanolamine (16:0)  (endoplasmic reticulum membrane)
   Genes: C5DT49_ZYGRC

32. PE (1-16:1, 2-18:1) diacylglycerol (1-16:0, 2-16:1) acyltransferase, ER membrane (reversible), EC 2.3.1.158
   triglyceride (1-16:0, 2-16:1, 3-18:1) + 1-acylglycerophosphoethanolamine (16:1) → diglyceride (1-16:0, 2-16:1) + phosphatidylethanolamine (1-16:1, 2-18:1)  (endoplasmic reticulum membrane)
   Genes: C5DT49_ZYGRC

33. PE (1-16:1, 2-18:1) diacylglycerol (1-16:0, 2-16:1) acyltransferase, ER membrane, EC 2.3.1.158
   diglyceride (1-16:0, 2-16:1) + phosphatidylethanolamine (1-16:1, 2-18:1) → triglyceride (1-16:0, 2-16:1, 3-18:1) + 1-acylglycerophosphoethanolamine (16:1)  (endoplasmic reticulum membrane)
   Genes: C5DT49_ZYGRC

34. PE (1-18:0, 2-18:1) diacylglycerol (1-16:0, 2-16:1) acyltransferase, ER membrane (reversible), EC 2.3.1.158
   triglyceride (1-16:0, 2-16:1, 3-18:1) + 1-acylglycerophosphoethanolamine (18:0) → diglyceride (1-16:0, 2-16:1) + phosphatidylethanolamine (1-18:0, 2-18:1)  (endoplasmic reticulum membrane)
   Genes: C5DT49_ZYGRC

35. PE (1-18:0, 2-18:1) diacylglycerol (1-16:0, 2-16:1) acyltransferase, ER membrane, EC 2.3.1.158
   diglyceride (1-16:0, 2-16:1) + phosphatidylethanolamine (1-18:0, 2-18:1) → triglyceride (1-16:0, 2-16:1, 3-18:1) + 1-acylglycerophosphoethanolamine (18:0)  (endoplasmic reticulum membrane)
   Genes: C5DT49_ZYGRC

36. PE (1-18:1, 2-18:1) diacylglycerol (1-16:0, 2-16:1) acyltransferase, ER membrane (reversible), EC 2.3.1.158
   triglyceride (1-16:0, 2-16:1, 3-18:1) + 1-acylglycerophosphoethanolamine (18:1) → diglyceride (1-16:0, 2-16:1) + phosphatidylethanolamine (1-18:1, 2-18:1)  (endoplasmic reticulum membrane)
   Genes: C5DT49_ZYGRC

37. PE (1-18:1, 2-18:1) diacylglycerol (1-16:0, 2-16:1) acyltransferase, ER membrane, EC 2.3.1.158
   diglyceride (1-16:0, 2-16:1) + phosphatidylethanolamine (1-18:1, 2-18:1) → triglyceride (1-16:0, 2-16:1, 3-18:1) + 1-acylglycerophosphoethanolamine (18:1)  (endoplasmic reticulum membrane)
   Genes: C5DT49_ZYGRC

38. PC (1-16:0, 2-18:1) diacylglycerol (1-16:0, 2-16:1) acyltransferase, ER membrane (reversible), EC 2.3.1.158
   triglyceride (1-16:0, 2-16:1, 3-18:1) + 1-acylglycerophosphocholine (16:0) → diglyceride (1-16:0, 2-16:1) + phosphatidylcholine (1-16:0, 2-18:1)  (endoplasmic reticulum membrane)
   Genes: C5DT49_ZYGRC

39. PC (1-16:0, 2-16:1) diacylglycerol (1-16:0, 2-16:1) acyltransferase, ER membrane, EC 2.3.1.158
   diglyceride (1-16:0, 2-16:1) + phosphatidylcholine (1-16:0, 2-16:1) → triglyceride (1-16:0, 2-16:1, 3-16:1) + 1-acylglycerophosphocholine (16:0)  (endoplasmic reticulum membrane)
   Genes: C5DT49_ZYGRC

40. PC (1-16:1, 2-16:1) diacylglycerol (1-16:0, 2-16:1) acyltransferase, ER membrane (reversible), EC 2.3.1.158
   triglyceride (1-16:0, 2-16:1, 3-16:1) + 1-acylglycerophosphocholine (16:1) → diglyceride (1-16:0, 2-16:1) + phosphatidylcholine (1-16:1, 2-16:1)  (endoplasmic reticulum membrane)
   Genes: C5DT49_ZYGRC

41. PC (1-16:1, 2-16:1) diacylglycerol (1-16:0, 2-16:1) acyltransferase, ER membrane, EC 2.3.1.158
   diglyceride (1-16:0, 2-16:1) + phosphatidylcholine (1-16:1, 2-16:1) → triglyceride (1-16:0, 2-16:1, 3-16:1) + 1-acylglycerophosphocholine (16:1)  (endoplasmic reticulum membrane)
   Genes: C5DT49_ZYGRC

42. PC (1-18:0, 2-16:1) diacylglycerol (1-16:0, 2-16:1) acyltransferase, ER membrane (reversible), EC 2.3.1.158
   triglyceride (1-16:0, 2-16:1, 3-16:1) + 1-acylglycerophosphocholine (18:0) → diglyceride (1-16:0, 2-16:1) + phosphatidylcholine (1-18:0, 2-16:1)  (endoplasmic reticulum membrane)
   Genes: C5DT49_ZYGRC

43. PC (1-18:0, 2-16:1) diacylglycerol (1-16:0, 2-16:1) acyltransferase, ER membrane, EC 2.3.1.158
   diglyceride (1-16:0, 2-16:1) + phosphatidylcholine (1-18:0, 2-16:1) → triglyceride (1-16:0, 2-16:1, 3-16:1) + 1-acylglycerophosphocholine (18:0)  (endoplasmic reticulum membrane)
   Genes: C5DT49_ZYGRC

44. PC (1-18:1, 2-16:1) diacylglycerol (1-16:0, 2-16:1) acyltransferase, ER membrane (reversible), EC 2.3.1.158
   triglyceride (1-16:0, 2-16:1, 3-16:1) + 1-acylglycerophosphocholine (18:1) → diglyceride (1-16:0, 2-16:1) + phosphatidylcholine (1-18:1, 2-16:1)  (endoplasmic reticulum membrane)
   Genes: C5DT49_ZYGRC

45. PC (1-18:1, 2-16:1) diacylglycerol (1-16:0, 2-16:1) acyltransferase, ER membrane, EC 2.3.1.158
   diglyceride (1-16:0, 2-16:1) + phosphatidylcholine (1-18:1, 2-16:1) → triglyceride (1-16:0, 2-16:1, 3-16:1) + 1-acylglycerophosphocholine (18:1)  (endoplasmic reticulum membrane)
   Genes: C5DT49_ZYGRC

46. PC (1-18:1, 2-18:1) diacylglycerol (1-16:0, 2-16:1) acyltransferase, ER membrane (reversible), EC 2.3.1.158
   triglyceride (1-16:0, 2-16:1, 3-18:1) + 1-acylglycerophosphocholine (18:1) → diglyceride (1-16:0, 2-16:1) + phosphatidylcholine (1-18:1, 2-18:1)  (endoplasmic reticulum membrane)
   Genes: C5DT49_ZYGRC

47. PC (1-16:0, 2-18:1) diacylglycerol (1-16:0, 2-16:1) acyltransferase, ER membrane, EC 2.3.1.158
   diglyceride (1-16:0, 2-16:1) + phosphatidylcholine (1-16:0, 2-18:1) → triglyceride (1-16:0, 2-16:1, 3-18:1) + 1-acylglycerophosphocholine (16:0)  (endoplasmic reticulum membrane)
   Genes: C5DT49_ZYGRC

48. PC (1-16:1, 2-18:1) diacylglycerol (1-16:0, 2-16:1) acyltransferase, ER membrane (reversible), EC 2.3.1.158
   triglyceride (1-16:0, 2-16:1, 3-18:1) + 1-acylglycerophosphocholine (16:1) → diglyceride (1-16:0, 2-16:1) + phosphatidylcholine (1-16:1, 2-18:1)  (endoplasmic reticulum membrane)
   Genes: C5DT49_ZYGRC

49. PC (1-16:1, 2-18:1) diacylglycerol (1-16:0, 2-16:1) acyltransferase, ER membrane, EC 2.3.1.158
   diglyceride (1-16:0, 2-16:1) + phosphatidylcholine (1-16:1, 2-18:1) → triglyceride (1-16:0, 2-16:1, 3-18:1) + 1-acylglycerophosphocholine (16:1)  (endoplasmic reticulum membrane)
   Genes: C5DT49_ZYGRC

50. PC (1-18:0, 2-18:1) diacylglycerol (1-16:0, 2-16:1) acyltransferase, ER membrane (reversible), EC 2.3.1.158
   triglyceride (1-16:0, 2-16:1, 3-18:1) + 1-acylglycerophosphocholine (18:0) → diglyceride (1-16:0, 2-16:1) + phosphatidylcholine (1-18:0, 2-18:1)  (endoplasmic reticulum membrane)
   Genes: C5DT49_ZYGRC

51. PC (1-18:0, 2-18:1) diacylglycerol (1-16:0, 2-16:1) acyltransferase, ER membrane, EC 2.3.1.158
   diglyceride (1-16:0, 2-16:1) + phosphatidylcholine (1-18:0, 2-18:1) → triglyceride (1-16:0, 2-16:1, 3-18:1) + 1-acylglycerophosphocholine (18:0)  (endoplasmic reticulum membrane)
   Genes: C5DT49_ZYGRC

52. PC (1-18:0, 2-16:1) diacylglycerol (1-16:1, 2-16:1) acyltransferase, ER membrane (reversible), EC 2.3.1.158
   triglyceride (1-16:1, 2-16:1, 3-16:1) + 1-acylglycerophosphocholine (18:0) → diglyceride (1-16:1, 2-16:1) + phosphatidylcholine (1-18:0, 2-16:1)  (endoplasmic reticulum membrane)
   Genes: C5DT49_ZYGRC

53. diacylglycerol acyltransferase (1-16:1, 2-16:1, 3-16:0), ER membrane, EC 2.3.1.20, 2.3.1.22, 2.3.1.26
   palmitoyl-CoA + diglyceride (1-16:1, 2-16:1) → CoA + triglyceride (1-16:1, 2-16:1, 3-16:0)  (endoplasmic reticulum membrane)
   Genes: C5DVR1_ZYGRC or C5DXS1_ZYGRC

54. diacylglycerol acyltransferase (1-16:1, 2-16:1, 3-16:1), ER membrane, EC 2.3.1.20, 2.3.1.22, 2.3.1.26
   palmitoleoyl-CoA(4-) + diglyceride (1-16:1, 2-16:1) → CoA + triglyceride (1-16:1, 2-16:1, 3-16:1)  (endoplasmic reticulum membrane)
   Genes: C5DVR1_ZYGRC or C5DXS1_ZYGRC

55. PE (1-16:0, 2-16:1) diacylglycerol (1-16:1, 2-16:1) acyltransferase, ER membrane (reversible), EC 2.3.1.158
   triglyceride (1-16:1, 2-16:1, 3-16:1) + 1-acylglycerophosphoethanolamine (16:0) → diglyceride (1-16:1, 2-16:1) + phosphatidylethanolamine (1-16:0, 2-16:1)  (endoplasmic reticulum membrane)
   Genes: C5DT49_ZYGRC

56. diacylglycerol acyltransferase (1-16:1, 2-16:1, 3-18:0), ER membrane, EC 2.3.1.20, 2.3.1.22, 2.3.1.26
   stearoyl-CoA + diglyceride (1-16:1, 2-16:1) → CoA + triglyceride (1-16:1, 2-16:1, 3-18:0)  (endoplasmic reticulum membrane)
   Genes: C5DVR1_ZYGRC or C5DXS1_ZYGRC

57. diacylglycerol acyltransferase (1-16:1, 2-16:1, 3-18:1), ER membrane, EC 2.3.1.20, 2.3.1.22, 2.3.1.26
   oleoyl-CoA + diglyceride (1-16:1, 2-16:1) → CoA + triglyceride (1-16:1, 2-16:1, 3-18:1)  (endoplasmic reticulum membrane)
   Genes: C5DVR1_ZYGRC or C5DXS1_ZYGRC

58. PE (1-16:0, 2-18:1) diacylglycerol (1-16:1, 2-16:1) acyltransferase, ER membrane (reversible), EC 2.3.1.158
   triglyceride (1-16:1, 2-16:1, 3-18:1) + 1-acylglycerophosphoethanolamine (16:0) → diglyceride (1-16:1, 2-16:1) + phosphatidylethanolamine (1-16:0, 2-18:1)  (endoplasmic reticulum membrane)
   Genes: C5DT49_ZYGRC

59. PE (1-16:0, 2-16:1) diacylglycerol (1-16:1, 2-16:1) acyltransferase, ER membrane, EC 2.3.1.158
   diglyceride (1-16:1, 2-16:1) + phosphatidylethanolamine (1-16:0, 2-16:1) → triglyceride (1-16:1, 2-16:1, 3-16:1) + 1-acylglycerophosphoethanolamine (16:0)  (endoplasmic reticulum membrane)
   Genes: C5DT49_ZYGRC

60. PE (1-16:1, 2-16:1) diacylglycerol (1-16:1, 2-16:1) acyltransferase, ER membrane (reversible), EC 2.3.1.158
   triglyceride (1-16:1, 2-16:1, 3-16:1) + 1-acylglycerophosphoethanolamine (16:1) → diglyceride (1-16:1, 2-16:1) + phosphatidylethanolamine (1-16:1, 2-16:1)  (endoplasmic reticulum membrane)
   Genes: C5DT49_ZYGRC

61. PE (1-16:1, 2-16:1) diacylglycerol (1-16:1, 2-16:1) acyltransferase, ER membrane, EC 2.3.1.158
   diglyceride (1-16:1, 2-16:1) + phosphatidylethanolamine (1-16:1, 2-16:1) → triglyceride (1-16:1, 2-16:1, 3-16:1) + 1-acylglycerophosphoethanolamine (16:1)  (endoplasmic reticulum membrane)
   Genes: C5DT49_ZYGRC

62. PE (1-18:0, 2-16:1) diacylglycerol (1-16:1, 2-16:1) acyltransferase, ER membrane (reversible), EC 2.3.1.158
   triglyceride (1-16:1, 2-16:1, 3-16:1) + 1-acylglycerophosphoethanolamine (18:0) → diglyceride (1-16:1, 2-16:1) + phosphatidylethanolamine (1-18:0, 2-16:1)  (endoplasmic reticulum membrane)
   Genes: C5DT49_ZYGRC

63. PE (1-18:0, 2-16:1) diacylglycerol (1-16:1, 2-16:1) acyltransferase, ER membrane, EC 2.3.1.158
   diglyceride (1-16:1, 2-16:1) + phosphatidylethanolamine (1-18:0, 2-16:1) → triglyceride (1-16:1, 2-16:1, 3-16:1) + 1-acylglycerophosphoethanolamine (18:0)  (endoplasmic reticulum membrane)
   Genes: C5DT49_ZYGRC

64. PE (1-18:1, 2-16:1) diacylglycerol (1-16:1, 2-16:1) acyltransferase, ER membrane (reversible), EC 2.3.1.158
   triglyceride (1-16:1, 2-16:1, 3-16:1) + 1-acylglycerophosphoethanolamine (18:1) → diglyceride (1-16:1, 2-16:1) + phosphatidylethanolamine (1-18:1, 2-16:1)  (endoplasmic reticulum membrane)
   Genes: C5DT49_ZYGRC

65. PE (1-18:1, 2-16:1) diacylglycerol (1-16:1, 2-16:1) acyltransferase, ER membrane, EC 2.3.1.158
   diglyceride (1-16:1, 2-16:1) + phosphatidylethanolamine (1-18:1, 2-16:1) → triglyceride (1-16:1, 2-16:1, 3-16:1) + 1-acylglycerophosphoethanolamine (18:1)  (endoplasmic reticulum membrane)
   Genes: C5DT49_ZYGRC

66. PC (1-16:0, 2-16:1) diacylglycerol (1-16:1, 2-16:1) acyltransferase, ER membrane (reversible), EC 2.3.1.158
   triglyceride (1-16:1, 2-16:1, 3-16:1) + 1-acylglycerophosphocholine (16:0) → diglyceride (1-16:1, 2-16:1) + phosphatidylcholine (1-16:0, 2-16:1)  (endoplasmic reticulum membrane)
   Genes: C5DT49_ZYGRC

67. PE (1-16:0, 2-18:1) diacylglycerol (1-16:1, 2-16:1) acyltransferase, ER membrane, EC 2.3.1.158
   diglyceride (1-16:1, 2-16:1) + phosphatidylethanolamine (1-16:0, 2-18:1) → triglyceride (1-16:1, 2-16:1, 3-18:1) + 1-acylglycerophosphoethanolamine (16:0)  (endoplasmic reticulum membrane)
   Genes: C5DT49_ZYGRC

68. PE (1-16:1, 2-18:1) diacylglycerol (1-16:1, 2-16:1) acyltransferase, ER membrane (reversible), EC 2.3.1.158
   triglyceride (1-16:1, 2-16:1, 3-18:1) + 1-acylglycerophosphoethanolamine (16:1) → diglyceride (1-16:1, 2-16:1) + phosphatidylethanolamine (1-16:1, 2-18:1)  (endoplasmic reticulum membrane)
   Genes: C5DT49_ZYGRC

69. PE (1-16:1, 2-18:1) diacylglycerol (1-16:1, 2-16:1) acyltransferase, ER membrane, EC 2.3.1.158
   diglyceride (1-16:1, 2-16:1) + phosphatidylethanolamine (1-16:1, 2-18:1) → triglyceride (1-16:1, 2-16:1, 3-18:1) + 1-acylglycerophosphoethanolamine (16:1)  (endoplasmic reticulum membrane)
   Genes: C5DT49_ZYGRC

70. PE (1-18:0, 2-18:1) diacylglycerol (1-16:1, 2-16:1) acyltransferase, ER membrane (reversible), EC 2.3.1.158
   triglyceride (1-16:1, 2-16:1, 3-18:1) + 1-acylglycerophosphoethanolamine (18:0) → diglyceride (1-16:1, 2-16:1) + phosphatidylethanolamine (1-18:0, 2-18:1)  (endoplasmic reticulum membrane)
   Genes: C5DT49_ZYGRC

71. PE (1-18:0, 2-18:1) diacylglycerol (1-16:1, 2-16:1) acyltransferase, ER membrane, EC 2.3.1.158
   diglyceride (1-16:1, 2-16:1) + phosphatidylethanolamine (1-18:0, 2-18:1) → triglyceride (1-16:1, 2-16:1, 3-18:1) + 1-acylglycerophosphoethanolamine (18:0)  (endoplasmic reticulum membrane)
   Genes: C5DT49_ZYGRC

72. PE (1-18:1, 2-18:1) diacylglycerol (1-16:1, 2-16:1) acyltransferase, ER membrane (reversible), EC 2.3.1.158
   triglyceride (1-16:1, 2-16:1, 3-18:1) + 1-acylglycerophosphoethanolamine (18:1) → diglyceride (1-16:1, 2-16:1) + phosphatidylethanolamine (1-18:1, 2-18:1)  (endoplasmic reticulum membrane)
   Genes: C5DT49_ZYGRC

73. PE (1-18:1, 2-18:1) diacylglycerol (1-16:1, 2-16:1) acyltransferase, ER membrane, EC 2.3.1.158
   diglyceride (1-16:1, 2-16:1) + phosphatidylethanolamine (1-18:1, 2-18:1) → triglyceride (1-16:1, 2-16:1, 3-18:1) + 1-acylglycerophosphoethanolamine (18:1)  (endoplasmic reticulum membrane)
   Genes: C5DT49_ZYGRC

74. PC (1-16:0, 2-18:1) diacylglycerol (1-16:1, 2-16:1) acyltransferase, ER membrane (reversible), EC 2.3.1.158
   triglyceride (1-16:1, 2-16:1, 3-18:1) + 1-acylglycerophosphocholine (16:0) → diglyceride (1-16:1, 2-16:1) + phosphatidylcholine (1-16:0, 2-18:1)  (endoplasmic reticulum membrane)
   Genes: C5DT49_ZYGRC

75. PC (1-16:0, 2-16:1) diacylglycerol (1-16:1, 2-16:1) acyltransferase, ER membrane, EC 2.3.1.158
   diglyceride (1-16:1, 2-16:1) + phosphatidylcholine (1-16:0, 2-16:1) → triglyceride (1-16:1, 2-16:1, 3-16:1) + 1-acylglycerophosphocholine (16:0)  (endoplasmic reticulum membrane)
   Genes: C5DT49_ZYGRC

76. PC (1-16:1, 2-16:1) diacylglycerol (1-16:1, 2-16:1) acyltransferase, ER membrane (reversible), EC 2.3.1.158
   triglyceride (1-16:1, 2-16:1, 3-16:1) + 1-acylglycerophosphocholine (16:1) → diglyceride (1-16:1, 2-16:1) + phosphatidylcholine (1-16:1, 2-16:1)  (endoplasmic reticulum membrane)
   Genes: C5DT49_ZYGRC

77. PC (1-16:1, 2-16:1) diacylglycerol (1-16:1, 2-16:1) acyltransferase, ER membrane, EC 2.3.1.158
   diglyceride (1-16:1, 2-16:1) + phosphatidylcholine (1-16:1, 2-16:1) → triglyceride (1-16:1, 2-16:1, 3-16:1) + 1-acylglycerophosphocholine (16:1)  (endoplasmic reticulum membrane)
   Genes: C5DT49_ZYGRC

78. PC (1-18:1, 2-16:1) diacylglycerol (1-16:1, 2-16:1) acyltransferase, ER membrane (reversible), EC 2.3.1.158
   triglyceride (1-16:1, 2-16:1, 3-16:1) + 1-acylglycerophosphocholine (18:1) → diglyceride (1-16:1, 2-16:1) + phosphatidylcholine (1-18:1, 2-16:1)  (endoplasmic reticulum membrane)
   Genes: C5DT49_ZYGRC

79. PC (1-18:0, 2-16:1) diacylglycerol (1-16:1, 2-16:1) acyltransferase, ER membrane, EC 2.3.1.158
   diglyceride (1-16:1, 2-16:1) + phosphatidylcholine (1-18:0, 2-16:1) → triglyceride (1-16:1, 2-16:1, 3-16:1) + 1-acylglycerophosphocholine (18:0)  (endoplasmic reticulum membrane)
   Genes: C5DT49_ZYGRC

80. PC (1-18:0, 2-18:1) diacylglycerol (1-16:1, 2-16:1) acyltransferase, ER membrane (reversible), EC 2.3.1.158
   triglyceride (1-16:1, 2-16:1, 3-18:1) + 1-acylglycerophosphocholine (18:0) → diglyceride (1-16:1, 2-16:1) + phosphatidylcholine (1-18:0, 2-18:1)  (endoplasmic reticulum membrane)
   Genes: C5DT49_ZYGRC

81. PC (1-18:1, 2-16:1) diacylglycerol (1-16:1, 2-16:1) acyltransferase, ER membrane, EC 2.3.1.158
   diglyceride (1-16:1, 2-16:1) + phosphatidylcholine (1-18:1, 2-16:1) → triglyceride (1-16:1, 2-16:1, 3-16:1) + 1-acylglycerophosphocholine (18:1)  (endoplasmic reticulum membrane)
   Genes: C5DT49_ZYGRC

82. PC (1-18:1, 2-18:1) diacylglycerol (1-16:1, 2-16:1) acyltransferase, ER membrane (reversible), EC 2.3.1.158
   triglyceride (1-16:1, 2-16:1, 3-18:1) + 1-acylglycerophosphocholine (18:1) → diglyceride (1-16:1, 2-16:1) + phosphatidylcholine (1-18:1, 2-18:1)  (endoplasmic reticulum membrane)
   Genes: C5DT49_ZYGRC

83. PC (1-16:0, 2-18:1) diacylglycerol (1-16:1, 2-16:1) acyltransferase, ER membrane, EC 2.3.1.158
   diglyceride (1-16:1, 2-16:1) + phosphatidylcholine (1-16:0, 2-18:1) → triglyceride (1-16:1, 2-16:1, 3-18:1) + 1-acylglycerophosphocholine (16:0)  (endoplasmic reticulum membrane)
   Genes: C5DT49_ZYGRC

84. PC (1-16:1, 2-18:1) diacylglycerol (1-16:1, 2-16:1) acyltransferase, ER membrane (reversible), EC 2.3.1.158
   triglyceride (1-16:1, 2-16:1, 3-18:1) + 1-acylglycerophosphocholine (16:1) → diglyceride (1-16:1, 2-16:1) + phosphatidylcholine (1-16:1, 2-18:1)  (endoplasmic reticulum membrane)
   Genes: C5DT49_ZYGRC

85. PC (1-16:1, 2-18:1) diacylglycerol (1-16:1, 2-16:1) acyltransferase, ER membrane, EC 2.3.1.158
   diglyceride (1-16:1, 2-16:1) + phosphatidylcholine (1-16:1, 2-18:1) → triglyceride (1-16:1, 2-16:1, 3-18:1) + 1-acylglycerophosphocholine (16:1)  (endoplasmic reticulum membrane)
   Genes: C5DT49_ZYGRC

86. PC (1-16:1, 2-16:1) diacylglycerol (1-18:0, 2-16:1) acyltransferase, ER membrane (reversible), EC 2.3.1.158
   triglyceride (1-18:0, 2-16:1, 3-16:1) + 1-acylglycerophosphocholine (16:1) → diglyceride (1-18:0, 2-16:1) + phosphatidylcholine (1-16:1, 2-16:1)  (endoplasmic reticulum membrane)
   Genes: C5DT49_ZYGRC

87. diacylglycerol acyltransferase (1-18:0, 2-16:1, 3-16:0), ER membrane, EC 2.3.1.20, 2.3.1.22, 2.3.1.26
   palmitoyl-CoA + diglyceride (1-18:0, 2-16:1) → CoA + triglyceride (1-18:0, 2-16:1, 3-16:0)  (endoplasmic reticulum membrane)
   Genes: C5DVR1_ZYGRC or C5DXS1_ZYGRC

88. diacylglycerol acyltransferase (1-18:0, 2-16:1, 3-16:1), ER membrane, EC 2.3.1.20, 2.3.1.22, 2.3.1.26
   palmitoleoyl-CoA(4-) + diglyceride (1-18:0, 2-16:1) → CoA + triglyceride (1-18:0, 2-16:1, 3-16:1)  (endoplasmic reticulum membrane)
   Genes: C5DVR1_ZYGRC or C5DXS1_ZYGRC

89. PE (1-16:0, 2-16:1) diacylglycerol (1-18:0, 2-16:1) acyltransferase, ER membrane (reversible), EC 2.3.1.158
   triglyceride (1-18:0, 2-16:1, 3-16:1) + 1-acylglycerophosphoethanolamine (16:0) → diglyceride (1-18:0, 2-16:1) + phosphatidylethanolamine (1-16:0, 2-16:1)  (endoplasmic reticulum membrane)
   Genes: C5DT49_ZYGRC

90. diacylglycerol acyltransferase (1-18:0, 2-16:1, 3-18:0), ER membrane, EC 2.3.1.20, 2.3.1.22, 2.3.1.26
   stearoyl-CoA + diglyceride (1-18:0, 2-16:1) → CoA + triglyceride (1-18:0, 2-16:1, 3-18:0)  (endoplasmic reticulum membrane)
   Genes: C5DVR1_ZYGRC or C5DXS1_ZYGRC

91. diacylglycerol acyltransferase (1-18:0, 2-16:1, 3-18:1), ER membrane, EC 2.3.1.20, 2.3.1.22, 2.3.1.26
   oleoyl-CoA + diglyceride (1-18:0, 2-16:1) → CoA + triglyceride (1-18:0, 2-16:1, 3-18:1)  (endoplasmic reticulum membrane)
   Genes: C5DVR1_ZYGRC or C5DXS1_ZYGRC

92. PE (1-16:0, 2-18:1) diacylglycerol (1-18:0, 2-16:1) acyltransferase, ER membrane (reversible), EC 2.3.1.158
   triglyceride (1-18:0, 2-16:1, 3-18:1) + 1-acylglycerophosphoethanolamine (16:0) → diglyceride (1-18:0, 2-16:1) + phosphatidylethanolamine (1-16:0, 2-18:1)  (endoplasmic reticulum membrane)
   Genes: C5DT49_ZYGRC

93. PE (1-16:0, 2-16:1) diacylglycerol (1-18:0, 2-16:1) acyltransferase, ER membrane, EC 2.3.1.158
   diglyceride (1-18:0, 2-16:1) + phosphatidylethanolamine (1-16:0, 2-16:1) → triglyceride (1-18:0, 2-16:1, 3-16:1) + 1-acylglycerophosphoethanolamine (16:0)  (endoplasmic reticulum membrane)
   Genes: C5DT49_ZYGRC

94. PE (1-16:1, 2-16:1) diacylglycerol (1-18:0, 2-16:1) acyltransferase, ER membrane (reversible), EC 2.3.1.158
   triglyceride (1-18:0, 2-16:1, 3-16:1) + 1-acylglycerophosphoethanolamine (16:1) → diglyceride (1-18:0, 2-16:1) + phosphatidylethanolamine (1-16:1, 2-16:1)  (endoplasmic reticulum membrane)
   Genes: C5DT49_ZYGRC

95. PE (1-16:1, 2-16:1) diacylglycerol (1-18:0, 2-16:1) acyltransferase, ER membrane, EC 2.3.1.158
   diglyceride (1-18:0, 2-16:1) + phosphatidylethanolamine (1-16:1, 2-16:1) → triglyceride (1-18:0, 2-16:1, 3-16:1) + 1-acylglycerophosphoethanolamine (16:1)  (endoplasmic reticulum membrane)
   Genes: C5DT49_ZYGRC

96. PE (1-18:0, 2-16:1) diacylglycerol (1-18:0, 2-16:1) acyltransferase, ER membrane (reversible), EC 2.3.1.158
   triglyceride (1-18:0, 2-16:1, 3-16:1) + 1-acylglycerophosphoethanolamine (18:0) → diglyceride (1-18:0, 2-16:1) + phosphatidylethanolamine (1-18:0, 2-16:1)  (endoplasmic reticulum membrane)
   Genes: C5DT49_ZYGRC

97. PE (1-18:0, 2-16:1) diacylglycerol (1-18:0, 2-16:1) acyltransferase, ER membrane, EC 2.3.1.158
   diglyceride (1-18:0, 2-16:1) + phosphatidylethanolamine (1-18:0, 2-16:1) → triglyceride (1-18:0, 2-16:1, 3-16:1) + 1-acylglycerophosphoethanolamine (18:0)  (endoplasmic reticulum membrane)
   Genes: C5DT49_ZYGRC

98. PE (1-18:1, 2-16:1) diacylglycerol (1-18:0, 2-16:1) acyltransferase, ER membrane (reversible), EC 2.3.1.158
   triglyceride (1-18:0, 2-16:1, 3-16:1) + 1-acylglycerophosphoethanolamine (18:1) → diglyceride (1-18:0, 2-16:1) + phosphatidylethanolamine (1-18:1, 2-16:1)  (endoplasmic reticulum membrane)
   Genes: C5DT49_ZYGRC

99. PE (1-18:1, 2-16:1) diacylglycerol (1-18:0, 2-16:1) acyltransferase, ER membrane, EC 2.3.1.158
   diglyceride (1-18:0, 2-16:1) + phosphatidylethanolamine (1-18:1, 2-16:1) → triglyceride (1-18:0, 2-16:1, 3-16:1) + 1-acylglycerophosphoethanolamine (18:1)  (endoplasmic reticulum membrane)
   Genes: C5DT49_ZYGRC

100. PC (1-16:0, 2-16:1) diacylglycerol (1-18:0, 2-16:1) acyltransferase, ER membrane (reversible), EC 2.3.1.158
   triglyceride (1-18:0, 2-16:1, 3-16:1) + 1-acylglycerophosphocholine (16:0) → diglyceride (1-18:0, 2-16:1) + phosphatidylcholine (1-16:0, 2-16:1)  (endoplasmic reticulum membrane)
   Genes: C5DT49_ZYGRC

101. PE (1-16:0, 2-18:1) diacylglycerol (1-18:0, 2-16:1) acyltransferase, ER membrane, EC 2.3.1.158
   diglyceride (1-18:0, 2-16:1) + phosphatidylethanolamine (1-16:0, 2-18:1) → triglyceride (1-18:0, 2-16:1, 3-18:1) + 1-acylglycerophosphoethanolamine (16:0)  (endoplasmic reticulum membrane)
   Genes: C5DT49_ZYGRC

102. PE (1-16:1, 2-18:1) diacylglycerol (1-18:0, 2-16:1) acyltransferase, ER membrane (reversible), EC 2.3.1.158
   triglyceride (1-18:0, 2-16:1, 3-18:1) + 1-acylglycerophosphoethanolamine (16:1) → diglyceride (1-18:0, 2-16:1) + phosphatidylethanolamine (1-16:1, 2-18:1)  (endoplasmic reticulum membrane)
   Genes: C5DT49_ZYGRC

103. PE (1-16:1, 2-18:1) diacylglycerol (1-18:0, 2-16:1) acyltransferase, ER membrane, EC 2.3.1.158
   diglyceride (1-18:0, 2-16:1) + phosphatidylethanolamine (1-16:1, 2-18:1) → triglyceride (1-18:0, 2-16:1, 3-18:1) + 1-acylglycerophosphoethanolamine (16:1)  (endoplasmic reticulum membrane)
   Genes: C5DT49_ZYGRC

104. PE (1-18:0, 2-18:1) diacylglycerol (1-18:0, 2-16:1) acyltransferase, ER membrane (reversible), EC 2.3.1.158
   triglyceride (1-18:0, 2-16:1, 3-18:1) + 1-acylglycerophosphoethanolamine (18:0) → diglyceride (1-18:0, 2-16:1) + phosphatidylethanolamine (1-18:0, 2-18:1)  (endoplasmic reticulum membrane)
   Genes: C5DT49_ZYGRC

105. PE (1-18:0, 2-18:1) diacylglycerol (1-18:0, 2-16:1) acyltransferase, ER membrane, EC 2.3.1.158
   diglyceride (1-18:0, 2-16:1) + phosphatidylethanolamine (1-18:0, 2-18:1) → triglyceride (1-18:0, 2-16:1, 3-18:1) + 1-acylglycerophosphoethanolamine (18:0)  (endoplasmic reticulum membrane)
   Genes: C5DT49_ZYGRC

106. PE (1-18:1, 2-18:1) diacylglycerol (1-18:0, 2-16:1) acyltransferase, ER membrane (reversible), EC 2.3.1.158
   triglyceride (1-18:0, 2-16:1, 3-18:1) + 1-acylglycerophosphoethanolamine (18:1) → diglyceride (1-18:0, 2-16:1) + phosphatidylethanolamine (1-18:1, 2-18:1)  (endoplasmic reticulum membrane)
   Genes: C5DT49_ZYGRC

107. PE (1-18:1, 2-18:1) diacylglycerol (1-18:0, 2-16:1) acyltransferase, ER membrane, EC 2.3.1.158
   diglyceride (1-18:0, 2-16:1) + phosphatidylethanolamine (1-18:1, 2-18:1) → triglyceride (1-18:0, 2-16:1, 3-18:1) + 1-acylglycerophosphoethanolamine (18:1)  (endoplasmic reticulum membrane)
   Genes: C5DT49_ZYGRC

108. PC (1-16:0, 2-18:1) diacylglycerol (1-18:0, 2-16:1) acyltransferase, ER membrane (reversible), EC 2.3.1.158
   triglyceride (1-18:0, 2-16:1, 3-18:1) + 1-acylglycerophosphocholine (16:0) → diglyceride (1-18:0, 2-16:1) + phosphatidylcholine (1-16:0, 2-18:1)  (endoplasmic reticulum membrane)
   Genes: C5DT49_ZYGRC

Subsystem: Glycerolipid metabolism